# A6HXD1
Organism: Rattus norvegicus (translated from human by orthology)
Evidence: text mining, prediction, high-throughput screens or automatic expansion of pathway diagrams; not curated as such by hand
Identifier: A6HXD1

Text-mined or predicted regulation:
1. A6HXD1 induces transcription of A6HXD1 [ExTRI; PMID 23536577]
2. Zfp42 induces transcription of A6HXD1 [ExTRI; PMID 22989381]
3. Zfp42 induces transcription of A6HXD1 [ExTRI; PMID 22989381]
4. Transcription factors without a cited paper, each regulates transcription of A6HXD1: Brf2 [ReMap, DoRothEA confidence D]; Egr1 [HOCOMOCO, PAZAR, DoRothEA confidence C]